Isopentenyl diphosphate biosynthesis via DXP pathway in Pseudomonas graminis

Class: Isoprenoid biosynthesis. Proteins placed by automatic annotation (unreviewed entries).

Sub-pathway: isopentenyl diphosphate from 1-deoxy-D-xylulose 5-phosphate
Step 1 of 6: 1-deoxy-D-xylulose-5-phosphate reductoisomerase (EC 1.1.1.267). Genes: dxr (FX982_02563, A0A6M8MPD8)
  2-C-methyl-D-erythritol 4-phosphate + NADP(+) = 1-deoxy-D-xylulose 5-phosphate + NADPH + H(+) [RHEA:13717]
Step 2 of 6: 2-C-methyl-D-erythritol 4-phosphate cytidylyltransferase (EC 2.7.7.60). Genes: ispD (FX982_02579, A0A6M8MWH6)
  2-C-methyl-D-erythritol 4-phosphate + CTP + H(+) = 4-CDP-2-C-methyl-D-erythritol + diphosphate [RHEA:13429]
Step 3 of 6: 4-(cytidine 5'-diphospho)-2-C-methyl-D-erythritol kinase (EC 2.7.1.148). Genes: ispE (FX982_00797, A0A6M8MRV3)
  4-CDP-2-C-methyl-D-erythritol + ATP = 4-CDP-2-C-methyl-D-erythritol 2-phosphate + ADP + H(+) [RHEA:18437]
Step 4 of 6: 2-C-methyl-D-erythritol 2,4-cyclodiphosphate synthase (EC 4.6.1.12). Genes: ispF (FX982_02583, A0A6M8MPG8)
  4-CDP-2-C-methyl-D-erythritol 2-phosphate = 2-C-methyl-D-erythritol 2,4-cyclic diphosphate + CMP [RHEA:23864]
Step 5 of 6: (E)-4-hydroxy-3-methylbut-2-enyl-diphosphate synthase (flavodoxin) (EC 1.17.7.3). Genes: ispG (FX982_02461, A0A1C2DV90)
  (2E)-4-hydroxy-3-methylbut-2-enyl diphosphate + oxidized [flavodoxin] + H2O + 2 H(+) = 2-C-methyl-D-erythritol 2,4-cyclic diphosphate + reduced [flavodoxin] [RHEA:43604]
Step 6 of 6: 4-hydroxy-3-methylbut-2-enyl diphosphate reductase (EC 1.17.7.4). Genes: ispH (FX982_02155, A0A4R7VNH4)
  isopentenyl diphosphate + 2 oxidized [2Fe-2S]-[ferredoxin] + H2O = (2E)-4-hydroxy-3-methylbut-2-enyl diphosphate + 2 reduced [2Fe-2S]-[ferredoxin] + 2 H(+) [RHEA:24488]
  dimethylallyl diphosphate + 2 oxidized [2Fe-2S]-[ferredoxin] + H2O = (2E)-4-hydroxy-3-methylbut-2-enyl diphosphate + 2 reduced [2Fe-2S]-[ferredoxin] + 2 H(+) [RHEA:24825]
